Coccomyxa subellipsoidea C-169: enzymatic reactions outside pathways, EC 1.10

Source: CsubellipsoideaCyc

Reactions:
- 4 L-ascorbate + oxygen + 4 H+ => 4 monodehydroascorbate radical + 2 H2O (EC 1.10.3.3; RXN-3541)
   enzyme: ascorbate oxidase, encoded by 64152; evidence: computational
- 4 benzenediol + oxygen => 4 benzosemiquinone + 2 H2O (EC 1.10.3.2; LACCASE-RXN)
   enzyme: laccase, encoded by 64152; evidence: computational
- an electron-transfer quinol + 2 oxidized c-type cytochrome [out] => an electron-transfer quinone + 2 H+ [in] + 2 reduced c-type cytochrome [out] (EC 1.10.2.2; RXN-15816)
   enzyme: Quinol--cytochrome-c reductase, encoded by 64564, 21174; evidence: computational
